Organism: Ignavibacteriales bacterium, genome GCA_015709675.1 (Other_Bacteria); 16 of 20 orthologous groups of one pathway present.

- PurF, Glutamine phosphoribosylpyrophosphate amidotransferase (COG0034; EC 2.4.2.14): HRU80_10405 (QOJ29274.1, 496 aa)
- PurD, Phosphoribosylamine-glycine ligase (COG0151; EC 6.3.4.13): HRU80_10080 (QOJ29213.1, 436 aa)
- PurN, Folate-dependent phosphoribosylglycinamide formyltransferase (COG0299; EC 2.1.2.2): HRU80_10845 (QOJ29351.1, 203 aa)
- PurL1, Phosphoribosylformylglycinamidine (FGAM) synthase, synthetase domain (COG0046; EC 6.3.5.3): HRU80_13510 (QOJ29833.1, 740 aa)
- PurL2, Phosphoribosylformylglycinamidine (FGAM) synthase, glutamine amidotransferase domain (COG0047; EC 6.3.5.3): HRU80_11605 (QOJ30536.1, 236 aa)
- PurS, Phosphoribosylformylglycinamidine (FGAM) synthase, PurS subunit (COG1828; EC 6.3.5.3): HRU80_11600 (QOJ29484.1, 82 aa)
- PurM, Phosphoribosylaminoimidazole (AIR) synthetase (COG0150; EC 6.3.3.1): HRU80_07345 (QOJ28703.1, 395 aa)
- PurK, Phosphoribosylaminoimidazole carboxylase (NCAIR synthetase) (COG0026; EC 6.3.4.18): HRU80_12685 (QOJ29683.1, 380 aa)
- PurE, Phosphoribosylcarboxyaminoimidazole (NCAIR) mutase (COG0041; EC 5.4.99.18): HRU80_12680 (QOJ30550.1, 162 aa)
- PurC, Phosphoribosylaminoimidazole-succinocarboxamide (SAICAR) synthase (COG0152; EC 6.3.2.6): HRU80_10770 (QOJ29337.1, 300 aa)
- PurB, Adenylosuccinate lyase (COG0015; EC 4.3.2.2): HRU80_11195 (QOJ29411.1, 432 aa)
- PurH, Phosphoribosylaminoimidazolecarboxamide formyltransferase (AICAR transformylase) (COG0138; EC 2.1.2.3): HRU80_10840 (QOJ29350.1, 502 aa)
- PurA, Adenylosuccinate synthase (COG0104; EC 6.3.4.4): HRU80_13540 (QOJ29839.1, 425 aa)
- GuaB, IMP dehydrogenase/GMP reductase (COG0516; EC 1.1.1.205): HRU80_10065 (QOJ29210.1, 491 aa)
- GuaA1, GMP synthase, glutamine amidotransferase domain (COG0518; EC 6.3.5.2): HRU80_13060 (QOJ29752.1, 512 aa)
- GuaA2, GMP synthase, PP-ATPase domain/subunit (COG0519; EC 6.3.5.2): HRU80_13060 (QOJ29752.1, 512 aa)
Not found in this genome: PurT (COG0027), PurU (COG0788), PurP (COG1759), PurO (COG3363)

Pathway or system: Purine biosynthesis.
